# Cacna1i
Organism: Rattus norvegicus (translated from human by orthology)
Identifier: A0A8I5ZQK3

Regulation collected from pathway and interaction resources:
Signalling regulators without a cited paper, each activates Cacna1i: Cnr1 [Wang]
Signalling regulators without a cited paper, each inhibits Cacna1i: Stx1a [Wang]